Purine metabolism in Lactobacillus kitasatonis
Subsystem of Lactobacillus_kitasatonis_MAG_01_testmultiplegenomes (TheMEMOLab/SalmonMicrobialGenomeAtlas_SMGA), a genome-scale metabolic model of Lactobacillus kitasatonis. It holds 58 reactions and 59 genes.
The model file names no subsystems; reactions are grouped by the subsystem or pathway that their identifiers have in BiGG, VMH, KEGG or MetaCyc, so a group may be only a fragment of its pathway.

1. ATP diphosphate lyase cyclizing 3 5 cyclic AMP forming, EC 4.6.1.1
   ATP → H+ + Diphosphate + CAMP  (cytosol)
   Genes: Lactobacillus_kitasatonis_MAG_01__testmultiplegenomes.RAST.CDS.1035 or Lactobacillus_kitasatonis_MAG_01__testmultiplegenomes.RAST.CDS.2196

2. ATP AMP phosphotransferase, EC 2.7.4.3
   ATP + H+ + AMP ⇌ 2 ADP  (cytosol)
   Genes: Lactobacillus_kitasatonis_MAG_01__testmultiplegenomes.RAST.CDS.181

3. ATP carbamate phosphotransferase, EC 2.7.2.2
   ATP + Ammonium + CO2 ⇌ 2 H+ + ADP + Carbamoyl phosphate  (cytosol)
   Genes: Lactobacillus_kitasatonis_MAG_01__testmultiplegenomes.RAST.CDS.601 or Lactobacillus_kitasatonis_MAG_01__testmultiplegenomes.RAST.CDS.600

4. Adenosine 5 monophosphate phosphohydrolase, EC 3.1.3.5
   H2O + AMP → Phosphate + Adenosine  (cytosol)
   Genes: Lactobacillus_kitasatonis_MAG_01__testmultiplegenomes.RAST.CDS.2184 or Lactobacillus_kitasatonis_MAG_01__testmultiplegenomes.RAST.CDS.2183

5. Adenosine ribohydrolase, EC 3.2.2.1, 3.2.2.7, 3.2.2.8
   H2O + Adenosine ⇌ Adenine + D-Ribose  (cytosol)
   Genes: Lactobacillus_kitasatonis_MAG_01__testmultiplegenomes.RAST.CDS.1168 or Lactobacillus_kitasatonis_MAG_01__testmultiplegenomes.RAST.CDS.1294

6. Adenine aminohydrolase, EC 3.5.4.2
   H2O + H+ + Adenine → Ammonium + Hypoxanthine  (cytosol)
   Genes: Lactobacillus_kitasatonis_MAG_01__testmultiplegenomes.RAST.CDS.1715 or Lactobacillus_kitasatonis_MAG_01__testmultiplegenomes.RAST.CDS.1162

7. IMP diphosphate phospho D ribosyltransferase, EC 2.4.2.8
   5-Phospho-alpha-D-ribose 1-diphosphate + Hypoxanthine → H+ + Diphosphate + IMP  (cytosol)
   Genes: Lactobacillus_kitasatonis_MAG_01__testmultiplegenomes.RAST.CDS.306 or Lactobacillus_kitasatonis_MAG_01__testmultiplegenomes.RAST.CDS.1774 or Lactobacillus_kitasatonis_MAG_01__testmultiplegenomes.RAST.CDS.644

8. Inosine 5 monophosphate phosphohydrolase, EC 3.1.3.5, 3.1.3.99
   H2O + IMP → Phosphate + Inosine  (cytosol)
   Genes: (Lactobacillus_kitasatonis_MAG_01__testmultiplegenomes.RAST.CDS.2184 or Lactobacillus_kitasatonis_MAG_01__testmultiplegenomes.RAST.CDS.2183) or (Lactobacillus_kitasatonis_MAG_01__testmultiplegenomes.RAST.CDS.23 or Lactobacillus_kitasatonis_MAG_01__testmultiplegenomes.RAST.CDS.1199)

9. Inosine ribohydrolase, EC 3.2.2.1, 3.2.2.2, 3.2.2.8
   H2O + Inosine ⇌ D-Ribose + Hypoxanthine  (cytosol)
   Genes: Lactobacillus_kitasatonis_MAG_01__testmultiplegenomes.RAST.CDS.1554 or (Lactobacillus_kitasatonis_MAG_01__testmultiplegenomes.RAST.CDS.1294 or Lactobacillus_kitasatonis_MAG_01__testmultiplegenomes.RAST.CDS.1168)

10. Guanosine ribohydrolase, EC 3.2.2.1, 3.2.2.8
   H2O + Guanosine ⇌ D-Ribose + Guanine  (cytosol)
   Genes: Lactobacillus_kitasatonis_MAG_01__testmultiplegenomes.RAST.CDS.1554 or (Lactobacillus_kitasatonis_MAG_01__testmultiplegenomes.RAST.CDS.1294 or Lactobacillus_kitasatonis_MAG_01__testmultiplegenomes.RAST.CDS.1168)

11. GMP diphosphate 5 phospho alpha D ribosyltransferase, EC 2.4.2.22, 2.4.2.7, 2.4.2.8
   5-Phospho-alpha-D-ribose 1-diphosphate + Guanine → H+ + Diphosphate + GMP  (cytosol)
   Genes: Lactobacillus_kitasatonis_MAG_01__testmultiplegenomes.RAST.CDS.1774 or Lactobacillus_kitasatonis_MAG_01__testmultiplegenomes.RAST.CDS.306 or Lactobacillus_kitasatonis_MAG_01__testmultiplegenomes.RAST.CDS.644

12. ATP GMP phosphotransferase, EC 2.7.4.8
   ATP + H+ + GMP ⇌ ADP + GDP  (cytosol)
   Genes: Lactobacillus_kitasatonis_MAG_01__testmultiplegenomes.RAST.CDS.542

13. inosine 5 phosphate NADP plus oxidoreductase aminating, EC 1.6.6.8, 1.7.1.7
   2 H+ + GMP + NADPH → Ammonium + NADP+ + IMP  (cytosol)
   Genes: Lactobacillus_kitasatonis_MAG_01__testmultiplegenomes.RAST.CDS.1355

14. IMP 1 2 hydrolase decyclizing, EC 2.1.2.3, 3.5.4.10
   H2O + IMP ⇌ 5-Formamido-1-(5-phospho-D-ribosyl)imidazole-4-carboxamide  (cytosol)
   Genes: Lactobacillus_kitasatonis_MAG_01__testmultiplegenomes.RAST.CDS.1455

15. 10 Formyltetrahydrofolate 5 phosphoribosyl 5 amino 4 imidazolecarboxamide formyltransferase, EC 2.1.2.3
   10-Formyltetrahydrofolate + 5-Amino-1-(5-Phospho-D-ribosyl)imidazole-4-carboxamide ⇌ 5,6,7,8-Tetrahydrofolate + 5-Formamido-1-(5-phospho-D-ribosyl)imidazole-4-carboxamide  (cytosol)
   Genes: Lactobacillus_kitasatonis_MAG_01__testmultiplegenomes.RAST.CDS.1455

16. 10 Formyltetrahydrofolate 5 phosphoribosylglycinamide formyltransferase, EC 2.1.2.2
   10-Formyltetrahydrofolate + N1-(5-Phospho-D-ribosyl)glycinamide ⇌ H+ + 5,6,7,8-Tetrahydrofolate + N2-Formyl-N1-(5-phospho-D-ribosyl)glycinamide  (cytosol)
   Genes: Lactobacillus_kitasatonis_MAG_01__testmultiplegenomes.RAST.CDS.1456

17. 5 Phosphoribosylformylglycinamide L glutamine amido ligase ADP forming, EC 6.3.5.3
   ATP + H2O + L-Glutamine + N2-Formyl-N1-(5-phospho-D-ribosyl)glycinamide → H+ + ADP + Phosphate + L-Glutamate + 2-(Formamido)-N1-(5-phospho-D-ribosyl)acetamidine  (cytosol)
   Genes: Lactobacillus_kitasatonis_MAG_01__testmultiplegenomes.RAST.CDS.1459 and Lactobacillus_kitasatonis_MAG_01__testmultiplegenomes.RAST.CDS.1461 and Lactobacillus_kitasatonis_MAG_01__testmultiplegenomes.RAST.CDS.1460

18. 2 Formamido N1 5 phosphoribosylacetamidine cyclo ligase ADP forming, EC 6.3.3.1
   ATP + 2-(Formamido)-N1-(5-phospho-D-ribosyl)acetamidine → H+ + ADP + Phosphate + 5-amino-1-(5-phospho-D-ribosyl)imidazole  (cytosol)
   Genes: Lactobacillus_kitasatonis_MAG_01__testmultiplegenomes.RAST.CDS.1457

19. 5 amino 1 5 phospho D ribosylimidazole carbon dioxide ligase ADP forming, EC 6.3.4.18
   ATP + Bicarbonate + 5-amino-1-(5-phospho-D-ribosyl)imidazole → H+ + ADP + Phosphate + 5-phosphoribosyl-5-carboxyaminoimidazole  (cytosol)
   Genes: Lactobacillus_kitasatonis_MAG_01__testmultiplegenomes.RAST.CDS.1464 or Lactobacillus_kitasatonis_MAG_01__testmultiplegenomes.RAST.CDS.1463

20. 5 carboxyamino 1 5 phospho D ribosylimidazole carboxymutase, EC 5.4.99.18
   5-phosphoribosyl-5-carboxyaminoimidazole ⇌ 5-amino-1-(5-phospho-D-ribosyl)imidazole-4-carboxylate  (cytosol)
   Genes: Lactobacillus_kitasatonis_MAG_01__testmultiplegenomes.RAST.CDS.1465

21. 1 5 Phosphoribosyl 5 amino 4 carboxyimidazole L aspartate ligase ADP forming, EC 6.3.2.6
   ATP + L-Aspartate + 5-amino-1-(5-phospho-D-ribosyl)imidazole-4-carboxylate → H+ + ADP + Phosphate + (S)-2-[5-Amino-1-(5-phospho-D-ribosyl)imidazole-4-carboxamido]succinate  (cytosol)
   Genes: Lactobacillus_kitasatonis_MAG_01__testmultiplegenomes.RAST.CDS.1462

22. 1 5 Phosphoribosyl 5 amino 4 N succinocarboxamide imidazole AMP lyase, EC 4.3.2.2
   (S)-2-[5-Amino-1-(5-phospho-D-ribosyl)imidazole-4-carboxamido]succinate ⇌ H+ + Fumarate + 5-Amino-1-(5-Phospho-D-ribosyl)imidazole-4-carboxamide  (cytosol)
   Genes: Lactobacillus_kitasatonis_MAG_01__testmultiplegenomes.RAST.CDS.105 or Lactobacillus_kitasatonis_MAG_01__testmultiplegenomes.RAST.CDS.1352 or Lactobacillus_kitasatonis_MAG_01__testmultiplegenomes.RAST.CDS.1472 or Lactobacillus_kitasatonis_MAG_01__testmultiplegenomes.RAST.CDS.1721 or Lactobacillus_kitasatonis_MAG_01__testmultiplegenomes.RAST.CDS.1473

23. N6 1 2 dicarboxyethylAMP AMP lyase fumarate forming, EC 4.3.2.2
   N6-(1,2-Dicarboxyethyl)-AMP ⇌ AMP + Fumarate  (cytosol)
   Genes: (Lactobacillus_kitasatonis_MAG_01__testmultiplegenomes.RAST.CDS.1352 or Lactobacillus_kitasatonis_MAG_01__testmultiplegenomes.RAST.CDS.1473 or Lactobacillus_kitasatonis_MAG_01__testmultiplegenomes.RAST.CDS.1472 or Lactobacillus_kitasatonis_MAG_01__testmultiplegenomes.RAST.CDS.1721 or Lactobacillus_kitasatonis_MAG_01__testmultiplegenomes.RAST.CDS.105) or (Lactobacillus_kitasatonis_MAG_01__testmultiplegenomes.RAST.CDS.1352 or Lactobacillus_kitasatonis_MAG_01__testmultiplegenomes.RAST.CDS.105)

24. IMP NAD plus oxidoreductase, EC 1.1.1.205
   H2O + NAD+ + IMP ⇌ H+ + NADH + Xanthosine 5'-phosphate  (cytosol)
   Genes: Lactobacillus_kitasatonis_MAG_01__testmultiplegenomes.RAST.CDS.1543

25. Xanthosine 5 phosphate L glutamine amido ligase AMP forming, EC 6.3.5.2
   ATP + H2O + L-Glutamine + Xanthosine 5'-phosphate → 3 H+ + Diphosphate + AMP + L-Glutamate + GMP  (cytosol)
   Genes: Lactobacillus_kitasatonis_MAG_01__testmultiplegenomes.RAST.CDS.1859 or Lactobacillus_kitasatonis_MAG_01__testmultiplegenomes.RAST.CDS.1859

26. Guanosine 5 monophosphate phosphohydrolase, EC 3.1.3.5
   H2O + GMP → Phosphate + Guanosine  (cytosol)
   Genes: (Lactobacillus_kitasatonis_MAG_01__testmultiplegenomes.RAST.CDS.2184 or Lactobacillus_kitasatonis_MAG_01__testmultiplegenomes.RAST.CDS.2183) or (Lactobacillus_kitasatonis_MAG_01__testmultiplegenomes.RAST.CDS.23 or Lactobacillus_kitasatonis_MAG_01__testmultiplegenomes.RAST.CDS.1199)

27. Xanthosine 5 phosphate phosphohydrolase, EC 3.1.3.5
   H2O + Xanthosine 5'-phosphate → Phosphate + Xanthosine  (cytosol)
   Genes: (Lactobacillus_kitasatonis_MAG_01__testmultiplegenomes.RAST.CDS.2184 or Lactobacillus_kitasatonis_MAG_01__testmultiplegenomes.RAST.CDS.2183) or (Lactobacillus_kitasatonis_MAG_01__testmultiplegenomes.RAST.CDS.23 or Lactobacillus_kitasatonis_MAG_01__testmultiplegenomes.RAST.CDS.1199)

28. Xanthosine ribohydrolase, EC 3.2.2.1, 3.2.2.8
   H2O + Xanthosine ⇌ D-Ribose + Xanthine  (cytosol)
   Genes: Lactobacillus_kitasatonis_MAG_01__testmultiplegenomes.RAST.CDS.1554 or (Lactobacillus_kitasatonis_MAG_01__testmultiplegenomes.RAST.CDS.1168 or Lactobacillus_kitasatonis_MAG_01__testmultiplegenomes.RAST.CDS.1294)

29. XMP pyrophosphate phosphoribosyltransferase, EC 2.4.2.22, 2.4.2.8
   5-Phospho-alpha-D-ribose 1-diphosphate + Xanthine → H+ + Diphosphate + Xanthosine 5'-phosphate  (cytosol)
   Genes: Lactobacillus_kitasatonis_MAG_01__testmultiplegenomes.RAST.CDS.1855

30. IMP L aspartate ligase GDP forming, EC 6.3.4.4
   GTP + L-Aspartate + IMP → 2 H+ + Phosphate + GDP + N6-(1,2-Dicarboxyethyl)-AMP  (cytosol)
   Genes: Lactobacillus_kitasatonis_MAG_01__testmultiplegenomes.RAST.CDS.1354 or Lactobacillus_kitasatonis_MAG_01__testmultiplegenomes.RAST.CDS.1353 or Lactobacillus_kitasatonis_MAG_01__testmultiplegenomes.RAST.CDS.106

31. Adenosine aminohydrolase, EC 3.5.4.4
   H2O + H+ + Adenosine → Ammonium + Inosine  (cytosol)
   Genes: Lactobacillus_kitasatonis_MAG_01__testmultiplegenomes.RAST.CDS.723

32. ATP GDP phosphotransferase, EC 2.7.4.6
   ATP + GDP → ADP + GTP  (cytosol)
   Genes: unknown gene

33. GTP phosphohydrolase, EC 3.6.1.15, 3.6.1.5, 3.6.5.1
   H2O + GTP → H+ + Phosphate + GDP  (cytosol)
   Genes: Lactobacillus_kitasatonis_MAG_01__testmultiplegenomes.RAST.CDS.1067

34. guanosine 3 5 bisdiphosphate 3 diphosphohydrolase, EC 3.1.7.2
   H2O + Guanosine 3',5'-bis(diphosphate) → Diphosphate + GDP  (cytosol)
   Genes: Lactobacillus_kitasatonis_MAG_01__testmultiplegenomes.RAST.CDS.416

35. ATP GTP 3 diphosphotransferase, EC 2.7.6.5
   ATP + GTP → 2 H+ + AMP + Guanosine 3'-diphosphate 5'-triphosphate  (cytosol)
   Genes: Lactobacillus_kitasatonis_MAG_01__testmultiplegenomes.RAST.CDS.416 or (Lactobacillus_kitasatonis_MAG_01__testmultiplegenomes.RAST.CDS.1036 or Lactobacillus_kitasatonis_MAG_01__testmultiplegenomes.RAST.CDS.1952)

36. GTP pyruvate 2 O phosphotransferase, EC 2.7.1.40
   Pyruvate + GTP → H+ + Phosphoenolpyruvate + GDP  (cytosol)
   Genes: Lactobacillus_kitasatonis_MAG_01__testmultiplegenomes.RAST.CDS.1810

37. dATP pyruvate 2 O phosphotransferase, EC 2.7.1.40
   Pyruvate + DATP ⇌ H+ + Phosphoenolpyruvate + DADP  (cytosol)
   Genes: Lactobacillus_kitasatonis_MAG_01__testmultiplegenomes.RAST.CDS.1810

38. ATP dAMP phosphotransferase, EC 2.7.4.11, 2.7.4.3
   ATP + H+ + DAMP ⇌ ADP + DADP  (cytosol)
   Genes: Lactobacillus_kitasatonis_MAG_01__testmultiplegenomes.RAST.CDS.181

39. dGTP pyruvate 2 O phosphotransferase, EC 2.7.1.40
   Pyruvate + DGTP ⇌ H+ + Phosphoenolpyruvate + DGDP  (cytosol)
   Genes: Lactobacillus_kitasatonis_MAG_01__testmultiplegenomes.RAST.CDS.1810

40. ATP dGMP phosphotransferase, EC 2.7.4.12, 2.7.4.8
   ATP + H+ + DGMP ⇌ ADP + DGDP  (cytosol)
   Genes: Lactobacillus_kitasatonis_MAG_01__testmultiplegenomes.RAST.CDS.542

41. Inosine 5 triphosphate pyrophosphohydrolase, EC 3.6.1.-, 3.6.1.19, 3.6.1.8
   H2O + ITP → 2 H+ + Diphosphate + IMP  (cytosol)
   Genes: Lactobacillus_kitasatonis_MAG_01__testmultiplegenomes.RAST.CDS.250

42. ADP ribose ribophosphohydrolase, EC 3.6.1.-, 3.6.1.13, 3.6.1.21
   H2O + ADPribose → 2 H+ + AMP + Alpha-D-Ribose 5-phosphate  (cytosol)
   Genes: Lactobacillus_kitasatonis_MAG_01__testmultiplegenomes.RAST.CDS.1395

43. 5 phosphoribosylamine diphosphate phospho alpha D ribosyltransferase glutamate amidating, EC 2.4.2.14
   H2O + L-Glutamine + 5-Phospho-alpha-D-ribose 1-diphosphate → H+ + Diphosphate + L-Glutamate + 5-Phospho-beta-D-ribosylamine  (cytosol)
   Genes: Lactobacillus_kitasatonis_MAG_01__testmultiplegenomes.RAST.CDS.1458

44. 5 Phospho D ribosylamine glycine ligase ADP forming, EC 6.3.4.13
   ATP + Glycine + 5-Phospho-beta-D-ribosylamine → H+ + ADP + Phosphate + N1-(5-Phospho-D-ribosyl)glycinamide  (cytosol)
   Genes: Lactobacillus_kitasatonis_MAG_01__testmultiplegenomes.RAST.CDS.858

45. XTP pyrophosphohydrolase, EC 3.6.1.-, 3.6.1.19, 3.6.1.66
   H2O + XTP → 2 H+ + Diphosphate + Xanthosine 5'-phosphate  (cytosol)
   Genes: Lactobacillus_kitasatonis_MAG_01__testmultiplegenomes.RAST.CDS.250

46. 2 Deoxyinosine 5 triphosphate pyrophosphohydrolase, EC 3.6.1.-, 3.6.1.19
   H2O + DITP(4-) → 2 H+ + Diphosphate + DIMP C10H12N4O7P  (cytosol)
   Genes: Lactobacillus_kitasatonis_MAG_01__testmultiplegenomes.RAST.CDS.250

47. 2 3 Cyclic AMP 3 nucleotidohydrolase, EC 3.1.4.16
   H2O + 2',3'-Cyclic AMP → H+ + 3 AMP  (cytosol)
   Genes: Lactobacillus_kitasatonis_MAG_01__testmultiplegenomes.RAST.CDS.1705

48. 2 3 Cyclic GMP 3 nucleotidohydrolase, EC 3.1.4.16
   H2O + 2',3'-Cyclic GMP → H+ + Guanosine 3 phosphate  (cytosol)
   Genes: Lactobacillus_kitasatonis_MAG_01__testmultiplegenomes.RAST.CDS.1705

49. R06605
   5hxudidzcba → CO2 + alltn_R  (cytosol)
   Genes: unknown gene

50. 2 Deoxyadenosine 5 diphosphate oxidized thioredoxin 2 oxidoreductase, EC 1.17.4.1
   ADP + Reduced thioredoxin → H2O + DADP + Oxidized thioredoxin  (cytosol)
   Genes: Lactobacillus_kitasatonis_MAG_01__testmultiplegenomes.RAST.CDS.68 and Lactobacillus_kitasatonis_MAG_01__testmultiplegenomes.RAST.CDS.70 and Lactobacillus_kitasatonis_MAG_01__testmultiplegenomes.RAST.CDS.69

51. 2 Deoxyadenosine 5 triphosphate oxydized thioredoxin 2 oxidoreductase, EC 1.17.4.2
   ATP + Reduced thioredoxin → H2O + DATP + Oxidized thioredoxin  (cytosol)
   Genes: Lactobacillus_kitasatonis_MAG_01__testmultiplegenomes.RAST.CDS.923 or Lactobacillus_kitasatonis_MAG_01__testmultiplegenomes.RAST.CDS.356

52. 2 Deoxyguanosine 5 diphosphate oxidized thioredoxin 2 oxidoreductase, EC 1.17.4.1
   GDP + Reduced thioredoxin → H2O + DGDP + Oxidized thioredoxin  (cytosol)
   Genes: (Lactobacillus_kitasatonis_MAG_01__testmultiplegenomes.RAST.CDS.69 and Lactobacillus_kitasatonis_MAG_01__testmultiplegenomes.RAST.CDS.68 and Lactobacillus_kitasatonis_MAG_01__testmultiplegenomes.RAST.CDS.70) or Lactobacillus_kitasatonis_MAG_01__testmultiplegenomes.RAST.CDS.1935

53. 2 Deoxyguanosine 5 triphosphate oxydized thioredoxin 2 oxidoreductase, EC 1.17.4.2
   GTP + Reduced thioredoxin → H2O + DGTP + Oxidized thioredoxin  (cytosol)
   Genes: Lactobacillus_kitasatonis_MAG_01__testmultiplegenomes.RAST.CDS.923 or Lactobacillus_kitasatonis_MAG_01__testmultiplegenomes.RAST.CDS.356

54. ATP deoxyguanosine 5 phosphotransferase, EC 2.7.1.113
   ATP + Deoxyguanosine → H+ + ADP + DGMP  (cytosol)
   Genes: (Lactobacillus_kitasatonis_MAG_01__testmultiplegenomes.RAST.CDS.1837 or Lactobacillus_kitasatonis_MAG_01__testmultiplegenomes.RAST.CDS.1836) and (Lactobacillus_kitasatonis_MAG_01__testmultiplegenomes.RAST.CDS.1836 or Lactobacillus_kitasatonis_MAG_01__testmultiplegenomes.RAST.CDS.1837)

55. 2 Deoxyguanosine 5 monophosphate phosphohydrolase, EC 3.1.3.5
   H2O + DGMP → Phosphate + Deoxyguanosine  (cytosol)
   Genes: (Lactobacillus_kitasatonis_MAG_01__testmultiplegenomes.RAST.CDS.23 or Lactobacillus_kitasatonis_MAG_01__testmultiplegenomes.RAST.CDS.1199) or (Lactobacillus_kitasatonis_MAG_01__testmultiplegenomes.RAST.CDS.2184 or Lactobacillus_kitasatonis_MAG_01__testmultiplegenomes.RAST.CDS.2183)

56. 2 Deoxyadenosine 5 monophosphate phosphohydrolase, EC 3.1.3.5
   H2O + DAMP → Phosphate + Deoxyadenosine  (cytosol)
   Genes: (Lactobacillus_kitasatonis_MAG_01__testmultiplegenomes.RAST.CDS.2183 or Lactobacillus_kitasatonis_MAG_01__testmultiplegenomes.RAST.CDS.2184) or (Lactobacillus_kitasatonis_MAG_01__testmultiplegenomes.RAST.CDS.1199 or Lactobacillus_kitasatonis_MAG_01__testmultiplegenomes.RAST.CDS.23)

57. ATP deoxyadenosine 5 phosphotransferase, EC 2.7.1.76
   ATP + Deoxyadenosine → H+ + ADP + DAMP  (cytosol)
   Genes: (Lactobacillus_kitasatonis_MAG_01__testmultiplegenomes.RAST.CDS.1836 or Lactobacillus_kitasatonis_MAG_01__testmultiplegenomes.RAST.CDS.1837) and (Lactobacillus_kitasatonis_MAG_01__testmultiplegenomes.RAST.CDS.1836 or Lactobacillus_kitasatonis_MAG_01__testmultiplegenomes.RAST.CDS.1837)

58. Deoxyadenosine aminohydrolase, EC 3.5.4.4
   H2O + H+ + Deoxyadenosine → Ammonium + Deoxyinosine  (cytosol)
   Genes: Lactobacillus_kitasatonis_MAG_01__testmultiplegenomes.RAST.CDS.723

Genes: Lactobacillus_kitasatonis_MAG_01__testmultiplegenomes.RAST.CDS.1035, Lactobacillus_kitasatonis_MAG_01__testmultiplegenomes.RAST.CDS.2196, Lactobacillus_kitasatonis_MAG_01__testmultiplegenomes.RAST.CDS.181, Lactobacillus_kitasatonis_MAG_01__testmultiplegenomes.RAST.CDS.601, Lactobacillus_kitasatonis_MAG_01__testmultiplegenomes.RAST.CDS.600, Lactobacillus_kitasatonis_MAG_01__testmultiplegenomes.RAST.CDS.2184, Lactobacillus_kitasatonis_MAG_01__testmultiplegenomes.RAST.CDS.2183, Lactobacillus_kitasatonis_MAG_01__testmultiplegenomes.RAST.CDS.542, Lactobacillus_kitasatonis_MAG_01__testmultiplegenomes.RAST.CDS.1067, Lactobacillus_kitasatonis_MAG_01__testmultiplegenomes.RAST.CDS.416, Lactobacillus_kitasatonis_MAG_01__testmultiplegenomes.RAST.CDS.1036, Lactobacillus_kitasatonis_MAG_01__testmultiplegenomes.RAST.CDS.1952, Lactobacillus_kitasatonis_MAG_01__testmultiplegenomes.RAST.CDS.1810, Lactobacillus_kitasatonis_MAG_01__testmultiplegenomes.RAST.CDS.250, Lactobacillus_kitasatonis_MAG_01__testmultiplegenomes.RAST.CDS.1395, Lactobacillus_kitasatonis_MAG_01__testmultiplegenomes.RAST.CDS.1458, Lactobacillus_kitasatonis_MAG_01__testmultiplegenomes.RAST.CDS.1352, Lactobacillus_kitasatonis_MAG_01__testmultiplegenomes.RAST.CDS.1473, Lactobacillus_kitasatonis_MAG_01__testmultiplegenomes.RAST.CDS.1472, Lactobacillus_kitasatonis_MAG_01__testmultiplegenomes.RAST.CDS.1721, Lactobacillus_kitasatonis_MAG_01__testmultiplegenomes.RAST.CDS.105, Lactobacillus_kitasatonis_MAG_01__testmultiplegenomes.RAST.CDS.23, Lactobacillus_kitasatonis_MAG_01__testmultiplegenomes.RAST.CDS.1199, Lactobacillus_kitasatonis_MAG_01__testmultiplegenomes.RAST.CDS.1455, Lactobacillus_kitasatonis_MAG_01__testmultiplegenomes.RAST.CDS.1543, Lactobacillus_kitasatonis_MAG_01__testmultiplegenomes.RAST.CDS.306, Lactobacillus_kitasatonis_MAG_01__testmultiplegenomes.RAST.CDS.1774, Lactobacillus_kitasatonis_MAG_01__testmultiplegenomes.RAST.CDS.644, Lactobacillus_kitasatonis_MAG_01__testmultiplegenomes.RAST.CDS.1355, Lactobacillus_kitasatonis_MAG_01__testmultiplegenomes.RAST.CDS.1354, Lactobacillus_kitasatonis_MAG_01__testmultiplegenomes.RAST.CDS.1353, Lactobacillus_kitasatonis_MAG_01__testmultiplegenomes.RAST.CDS.106, Lactobacillus_kitasatonis_MAG_01__testmultiplegenomes.RAST.CDS.1859, Lactobacillus_kitasatonis_MAG_01__testmultiplegenomes.RAST.CDS.1715, Lactobacillus_kitasatonis_MAG_01__testmultiplegenomes.RAST.CDS.1162, Lactobacillus_kitasatonis_MAG_01__testmultiplegenomes.RAST.CDS.1168, Lactobacillus_kitasatonis_MAG_01__testmultiplegenomes.RAST.CDS.1294, Lactobacillus_kitasatonis_MAG_01__testmultiplegenomes.RAST.CDS.723, Lactobacillus_kitasatonis_MAG_01__testmultiplegenomes.RAST.CDS.1554, Lactobacillus_kitasatonis_MAG_01__testmultiplegenomes.RAST.CDS.1837, Lactobacillus_kitasatonis_MAG_01__testmultiplegenomes.RAST.CDS.1836, Lactobacillus_kitasatonis_MAG_01__testmultiplegenomes.RAST.CDS.1855, Lactobacillus_kitasatonis_MAG_01__testmultiplegenomes.RAST.CDS.1705, Lactobacillus_kitasatonis_MAG_01__testmultiplegenomes.RAST.CDS.858, Lactobacillus_kitasatonis_MAG_01__testmultiplegenomes.RAST.CDS.1457, Lactobacillus_kitasatonis_MAG_01__testmultiplegenomes.RAST.CDS.1456, Lactobacillus_kitasatonis_MAG_01__testmultiplegenomes.RAST.CDS.1459, Lactobacillus_kitasatonis_MAG_01__testmultiplegenomes.RAST.CDS.1461, Lactobacillus_kitasatonis_MAG_01__testmultiplegenomes.RAST.CDS.1460, Lactobacillus_kitasatonis_MAG_01__testmultiplegenomes.RAST.CDS.1462, Lactobacillus_kitasatonis_MAG_01__testmultiplegenomes.RAST.CDS.1464, Lactobacillus_kitasatonis_MAG_01__testmultiplegenomes.RAST.CDS.1463, Lactobacillus_kitasatonis_MAG_01__testmultiplegenomes.RAST.CDS.1465, Lactobacillus_kitasatonis_MAG_01__testmultiplegenomes.RAST.CDS.68, Lactobacillus_kitasatonis_MAG_01__testmultiplegenomes.RAST.CDS.70, Lactobacillus_kitasatonis_MAG_01__testmultiplegenomes.RAST.CDS.69, Lactobacillus_kitasatonis_MAG_01__testmultiplegenomes.RAST.CDS.923, Lactobacillus_kitasatonis_MAG_01__testmultiplegenomes.RAST.CDS.356, Lactobacillus_kitasatonis_MAG_01__testmultiplegenomes.RAST.CDS.1935